# Enzyme classification > EC_3 hydrolases > EC_3.2 glycosylase

Organism: Solanum lycopersicum
Source: MapMan bin assignment (PLAZA 5.0)

Genes assigned to this bin (145):
LOC101264596, Solyc12g040640.2, Solyc02g080660.3, Solyc07g038130.3, LOC101257654, TPG7, LOC101266947, LOC101266643, Solyc11g012030.2, LOC101247990, LOC101253071, Solyc02g069670.4, LOC101265131, LOC101246556, LOC101257963, LOC101254849, LOC101247340, GluB, Solyc05g015170.4, Solyc12g019230.2, Solyc08g082810.4, TAPG2, LOC100191127, LOC101263456, Solyc03g025645.1,
Solyc12g019130.3, LOC101263369, LOC101254473, LOC101246713, Solyc01g074040.2, LOC101248624, LOC101266132, LOC101249430, LOC101261689, LOC101254239, LOC101262631, LOC101251068, LOC101254891, LOC101264974, Solyc01g010160.3, TAPG4, AGAL, Solyc08g005000.4, Solyc12g019140.3, LOC101266218, Solyc03g007940.4, LOC101259291, LOC101247546, Solyc07g005090.4, LOC101249477,
LOC101260208, LOC101254079, LOC101263519, LOC101267848, LOC101248047, LOC101262329, Solyc01g074050.3, LOC101254568, LOC543986, LOC101268410, LOC101265834, LOC101263150, LOC101243964, LOC101256510, TAPG1, Solyc04g007160.1, Solyc12g006313.1, LOC101260424, LOC101261316, Solyc02g067650.3, LOC101257166, LOC101249542, LOC101268892, LOC101259605, LOC101244915,
Solyc01g009640.3, LOC101256371, Solyc07g044870.4, LOC101258612, LOC101265512, Solyc01g087280.2, Solyc11g071640.3, LOC101253391, LOC101249040, LOC101257783, LOC101248218, LOC101248330, LOC101255793, LOC101265618, LOC101244390, LOC101246798, Solyc11g008720.3, LOC101268765, Solyc11g065300.1, LOC101260057, LOC101260614, Solyc10g047590.3, LOC101251982, LOC101263717, LOC100191128,
LOC101243865, LOC543698, Solyc12g006293.1, Solyc12g098560.2, LOC101266864, Solyc01g074060.1, Solyc11g065290.1, LOC101247513, TPG6, Solyc11g065280.1, LOC101252957, LOC101266692, LOC101255061, LOC101253852, Solyc01g081160.4, LOC101260647, TAPG5, LOC101249943, Solyc01g081180.2, Solyc01g094970.4, Solyc03g113230.3, Solyc09g098270.4, Solyc01g060015.1, Solyc07g005080.1, Solyc11g072230.1,
LOC101248016, Solyc01g008610.4, LOC100500729, LOC101246571, LOC109119994, Solyc11g071650.3, XOPG1, LOC101264436, Q`b, Solyc01g005830.4, Solyc01g081170.3, LOC101249666, LOC101257269, Solyc01g060010.3, LOC101258581, LOC101246357, LOC101253872, PGcat, LOC101244096, LOC101250040

Identifier: 50.3.2
Parent bin: Enzyme classification > EC_3 hydrolases
